One subsystem of Lactobacillus sunkii strain CG_D (Tjmoutinho/Lactobacillus), a genome-scale metabolic model of Lentilactobacillus sunkii: 9 reactions and 6 genes.
The model file names no subsystems; reactions are grouped by the subsystem or pathway that their identifiers have in BiGG, VMH, KEGG or MetaCyc, so a group may be only a fragment of its pathway.

1. 2-amino-4-hydroxy-6-hydroxymethyl-7,8-dihydropteridine-diphosphate:4-aminobenzoate 2-amino-4-hydroxydihydropteridine-6-methenyltransferase, EC 2.5.1.15
   ABEE + 2-Amino-4-hydroxy-6-hydroxymethyl-7-8-dihydropteridinediphosphate => PPi + H+ + Dihydropteroate  (cytosol)
   Genes: 481719_._3_._peg_._2096 or 481719_._3_._peg_._1958

2. 2-amino-4-hydroxy-6-hydroxymethyl-7,8-dihydropteridine:4-aminobenzoate 2-amino-4-hydroxydihydropteridine-6-methenyltransferase, EC 2.5.1.15
   ABEE + 6-hydroxymethyl dihydropterin <=> H2O + Dihydropteroate  (cytosol)
   Genes: 481719_._3_._peg_._2096 or 481719_._3_._peg_._1958

3. 7,8-dihydropteroate:L-glutamate ligase (ADP-forming), EC 6.3.2.12, 6.3.2.17
   ATP + L-Glutamate + Dihydropteroate => ADP + Phosphate + H+ + Dihydrofolate  (cytosol)
   Genes: (481719_._3_._peg_._1216 or 481719_._3_._peg_._2095) and (481719_._3_._peg_._1216 or 481719_._3_._peg_._2095)

4. 2-amino-4-hydroxy-6-(D-erythro-1,2,3-trihydroxypropyl)-7,8-dihydropteridine glycolaldehyde-lyase, EC 4.1.2.25
   Dihydroneopterin <=> Glycolaldehyde + 6-hydroxymethyl dihydropterin  (cytosol)
   Genes: 481719_._3_._peg_._2093

5. GTP 8,9-hydrolase, EC 3.5.4.16
   H2O + GTP => Formamidopyrimidine nucleoside triphosphate  (cytosol)
   Genes: 481719_._3_._peg_._2094

6. formamidopyrimidine nucleoside triphosphate amidohydrolase, EC 3.5.4.16
   H2O + Formamidopyrimidine nucleoside triphosphate <=> Formate + H+ + 2,5-Diaminopyrimidine nucleoside triphosphate  (cytosol)
   Genes: 481719_._3_._peg_._2094

7. 2,5-Diaminopyrimidine nucleoside triphosphate mutase, EC 3.5.4.16
   2,5-Diaminopyrimidine nucleoside triphosphate <=> 2,5-Diamino-6-(5'-triphosphoryl-3',4'-trihydroxy-2'-oxopentyl)- amino-4-oxopyrimidine  (cytosol)
   Genes: 481719_._3_._peg_._2094

8. 2-Amino-4-hydroxy-6-(erythro-1,2,3-trihydroxypropyl) dihydropteridine triphosphate hydrolase, EC 3.5.4.16
   2,5-Diamino-6-(5'-triphosphoryl-3',4'-trihydroxy-2'-oxopentyl)- amino-4-oxopyrimidine => H2O + 7,8-Dihydroneopterin 3'-triphosphate  (cytosol)
   Genes: 481719_._3_._peg_._2094

9. Tetrahydrofolate:L-glutamate gamma-ligase (ADP-forming), EC 6.3.2.17
   ATP + L-Glutamate + Tetrahydrofolate => ADP + Phosphate + H+ + THF-L-glutamate  (cytosol)
   Genes: (481719_._3_._peg_._1216 or 481719_._3_._peg_._2095) and (481719_._3_._peg_._1216 or 481719_._3_._peg_._2095)

Subsystem: Folate biosynthesis